One subsystem of EMBL GEMs Herbaspirillum seropedicae Z67, a genome-scale metabolic model of Herbaspirillum seropedicae Z67: 3 reactions and 1 gene.
The model file names no subsystems; reactions are grouped by the subsystem or pathway that their identifiers have in BiGG, VMH, KEGG or MetaCyc, so a group may be only a fragment of its pathway.

1. Dihydropyrimidinase (5,6-dihydrouracil), EC 3.5.2.2
   5,6-dihydrouracil + H2O => H+ + N-Carbamoyl-beta-alanine  (cytosol)

2. B-ureidopropionase, EC 3.5.1.6
   2 H+ + H2O + N-Carbamoyl-beta-alanine => Beta-Alanine + CO2 + Ammonium  (cytosol)
   Genes: ACP92_RS23225

3. Dihydrouracil dehydrogenase (NADP), EC 1.3.1.2
   5,6-dihydrouracil + Nicotinamide adenine dinucleotide phosphate <=> H+ + Nicotinamide adenine dinucleotide phosphate - reduced + Uracil  (cytosol)

Subsystem: Pyrimidine catabolism